DNA damage response
Citrus clementina, MapMan bin assignment (PLAZA 5.0)

Identifier: 14
Child terms with annotated genes: DNA damage response > DNA damage sensing and signalling (21); DNA damage response > DNA-protein crosslink (DPC) repair (3); DNA damage response > DNA repair polymerase activities (7); DNA damage response > homologous recombination repair (HR) (30); DNA damage response > nonhomologous end-joining (NHEJ) repair (9); DNA damage response > base excision repair (BER) (15); DNA damage response > nucleotide excision repair (NER) (27); DNA damage response > mismatch repair (MMR) (6); DNA damage response > interstrand crosslink (ICL) repair (2); DNA damage response > photoreactivation (2)

DNA damage response > DNA damage sensing and signalling (21):
LOC18042851, LOC18047376, Ciclev10003621m.g, Ciclev10026990m.g, LOC18040419, LOC18034260, LOC18036231, LOC18051196, LOC18036078, LOC18037347, Ciclev10027644m.g, Ciclev10027055m.g, Ciclev10027407m.g, Ciclev10003500m.g, Ciclev10027054m.g, Ciclev10026188m.g, LOC18036283, LOC18040947, LOC18044024, LOC18043603, LOC18036129

DNA damage response > DNA-protein crosslink (DPC) repair (3):
LOC18037024, LOC18052485, LOC18055125

DNA damage response > DNA repair polymerase activities (7):
- LOC18035236 (DNA polymerase kappa)
- LOC18035461 (DNA repair protein REV1)
- LOC18040236 (DNA polymerase zeta catalytic subunit)
- LOC18045197 (DNA polymerase lambda)
- LOC18046033 (DNA polymerase zeta processivity subunit)
- LOC18051479 (DNA polymerase eta)
- LOC18054529 (helicase and polymerase-containing protein TEBICHI)

DNA damage response > homologous recombination repair (HR) (30):
Ciclev10006681m.g, Ciclev10013286m.g, Ciclev10013363m.g, Ciclev10013450m.g, LOC18031512, LOC18032376, LOC18033302, LOC18034085, LOC18034531, LOC18036908, LOC18038563, LOC18039230, LOC18039454, LOC18041059, LOC18041185, LOC18043973, LOC18045538, LOC18047882, LOC18050286, LOC18050895, LOC18052315, LOC18053020, LOC18053172, LOC18053410, LOC18054017,
LOC18054019, LOC18054315, LOC18054385, LOC18054741, LOC18056132

DNA damage response > nonhomologous end-joining (NHEJ) repair (9):
- LOC18032283 (DNA repair protein XRCC4)
- LOC18032386 (DNA repair protein XRCC4)
- LOC18032388 (DNA repair protein XRCC4)
- LOC18032995 (Werner Syndrome-like exonuclease)
- LOC18034711 (poly [ADP-ribose] polymerase 3)
- LOC18039451 (DNA ligase 6)
- LOC18047984 (ATP-dependent DNA helicase 2 subunit KU70)
- LOC18050206 (ATP-dependent DNA helicase 2 subunit KU80)
- LOC18056109 (DNA ligase 4)

DNA damage response > base excision repair (BER) (15):
LOC18032036, LOC18035978, LOC18034496, LOC18031750, LOC18037718, LOC18039585, LOC18040200, LOC18046311, Ciclev10020816m.g, LOC18034907, LOC18043654, LOC18047601, LOC18037041, LOC18039990, LOC18048470

DNA damage response > nucleotide excision repair (NER) (27):
Ciclev10003373m.g, Ciclev10003460m.g, Ciclev10003828m.g, Ciclev10024418m.g, LOC18032295, LOC18033635, LOC18034157, LOC18036708, LOC18037944, LOC18038328, LOC18038489, LOC18040365, LOC18040387, LOC18040605, LOC18041360, LOC18041440, LOC18045821, LOC18046183, LOC18046201, LOC18047506, LOC18049929, LOC18050576, LOC18052597, LOC18053680, LOC18053862,
LOC18054723, LOC18055861

DNA damage response > mismatch repair (MMR) (6):
LOC18031801, LOC18048759, LOC18048615, LOC18048878, LOC18055846, LOC18047460

DNA damage response > interstrand crosslink (ICL) repair (2):
LOC18043008, LOC18051337

DNA damage response > photoreactivation (2):
LOC18036759, LOC18045813
